Organism: Thalassococcus profundi. Proteins placed by automatic annotation (unreviewed entries).

Other members. Genes: puuE (DU478_04115, A0A369TSJ3)

Pathway: urate degradation (purine metabolism) in Thalassococcus profundi.
